Phosphotransferase system (PTS) - Streptococcus pasteurianus
KEGG pathway stb02060
Organism: Streptococcus pasteurianus (Prokaryotes > Bacteria > Bacilli > Streptococcus)
Genes are placed on KEGG's reference pathway by orthology. The organism may not use every step.
Class: Environmental Information Processing > Membrane transport

The phosphoenolpyruvate (PEP)-dependent phosphotransferase system (PTS) is a major mechanism used by bacteria for uptake of carbohydrates, particularly hexoses, hexitols, and disaccharides, where the source of energy is from PEP. The PTS consists of two general components, enzyme I (EI) and histidine phosphocarrier protein (HPr), and of membrane-bound sugar specific permeases (enzymes II). Each enzyme II (EII) complex consists of one or two hydrophobic integral membrane domains (domains C and D) and two hydrophilic domains (domains A and B). EII complexes may exist as distinct proteins or as a single multidomain protein. The PTS catalyzes the uptake of carbohydrates and their conversion into their respective phosphoesters during transport. There are four successive phosphoryl transfers in the PTS. Initial autophosphorylation of EI, using PEP as a substrate, is followed by transfer of the phosphoryl group from EI to HPr. EIIA catalyzes the self-phosphoryl transfer from HPr after which the phosphoryl group is transferred to histidine or cysteine residues of EIIB. The sugar is transported through the membrane-bound EIIC and is phosphorylated by the appropriate sugar-specific EIIB.

Interactions and regulation (reference wiring, genes placed by orthology):
Key: -> activation, -| inhibition, => induced expression, =| repressed expression, --- binding, -+- dissociation, ..> indirect effect, -/- lost interaction, ... state change.
ptsI -> PTS-HPR (phosphorylation)
PTS-HPR -> SGPB_0740 [ptsG]; sacP/scrA; bglF.1 group (bglF.1, bglF.2, bglF.3, bglF.4, bglF.5); SGPB_1936 [treB]; the complex of lacE/SGPB_0909 [lacE] + lacF/SGPB_0908 [lacF]; the complex of celB.1 group (celB.1, celB.2, celB.3, SGPB_0146 [celB]) + celA.1 group (celA.1, celA.2, celA.3, SGPB_0143 [celA]) + celC.1 group (celC.1, celC.2, celC.3, SGPB_0144 [celC]); the complex of manN/SGPB_0347 [manZ]/SGPB_0715 [manZ] + manM/SGPB_0346 [manY]/SGPB_0714 [manY] + manL/SGPB_0348 [manXa]; levA; the complex of ulaA.1/ulaA.2 + ulaC.1/ulaC.2 + ulaB.1/ulaB.2; SGPB_0716 [gfrA]; the complex of SGPB_0169 [gatB] + SGPB_0170 [gatC] + SGPB_0168 [gatA] (phosphorylation)
SGPB_0740 [ptsG] is linked to D-Glucose 6-phosphate (relation type not given)
The complex of manN/SGPB_0347 [manZ]/SGPB_0715 [manZ] + manM/SGPB_0346 [manY]/SGPB_0714 [manY] + manL/SGPB_0348 [manXa] is linked to D-Mannose 6-phosphate (relation type not given)
SGPB_0716 [gfrA] is linked to Fructoselysine 6-phosphate/Glucoselysine-6-phosphate (relation type not given)
bglF.1 group is linked to Arbutin 6-phosphate/Salicin 6-phosphate (relation type not given)
sacP/scrA is linked to Sucrose 6-phosphate (relation type not given)
levA is linked to D-Galactosamine 6-phosphate (relation type not given)
levA is linked to N-Acetyl-D-galactosamine 6-phosphate (relation type not given)
SGPB_1936 [treB] is linked to alpha,alpha'-Trehalose 6-phosphate (relation type not given)
The complex of lacE/SGPB_0909 [lacE] + lacF/SGPB_0908 [lacF] is linked to Lactose 6'-phosphate (relation type not given)
The complex of SGPB_0169 [gatB] + SGPB_0170 [gatC] + SGPB_0168 [gatA] is linked to D-Galactose 6-phosphate (relation type not given)
The complex of ulaA.1/ulaA.2 + ulaC.1/ulaC.2 + ulaB.1/ulaB.2 is linked to L-Ascorbate 6-phosphate (relation type not given)
The complex of celB.1 group + celA.1 group + celC.1 group is linked to N,N'-Diacetylchitobiose 6'-phosphate/6-Phospho-beta-D-glucosyl-(1,4)-D-glucose (relation type not given)
PTS-HPR -> alsC group (alsC, fruAB, alsB, alsA2, SGPB_0827 [fruA], SGPB_0826 [fruAb], SGPB_0825 [fruB]) (phosphorylation)
D-Glucose is linked to SGPB_0740 [ptsG] (relation type not given)
D-Mannose is linked to the complex of manN/SGPB_0347 [manZ]/SGPB_0715 [manZ] + manM/SGPB_0346 [manY]/SGPB_0714 [manY] + manL/SGPB_0348 [manXa] (relation type not given)
fruK is linked to beta-D-Fructose 1,6-bisphosphate (relation type not given)
Fructoselysine/Glucoselysine is linked to SGPB_0716 [gfrA] (relation type not given)
Sucrose is linked to sacP/scrA (relation type not given)
Arbutin/Salicin is linked to bglF.1 group (relation type not given)
N-Acetyl-D-galactosamine is linked to levA (relation type not given)
D-Galactosamine is linked to levA (relation type not given)
alpha,alpha-Trehalose is linked to SGPB_1936 [treB] (relation type not given)
Lactose is linked to the complex of lacE/SGPB_0909 [lacE] + lacF/SGPB_0908 [lacF] (relation type not given)
Ascorbate is linked to the complex of ulaA.1/ulaA.2 + ulaC.1/ulaC.2 + ulaB.1/ulaB.2 (relation type not given)
D-Galactose is linked to the complex of SGPB_0169 [gatB] + SGPB_0170 [gatC] + SGPB_0168 [gatA] (relation type not given)
Cellobiose/Chitobiose is linked to the complex of celB.1 group + celA.1 group + celC.1 group (relation type not given)

Genes:
ptsI (SGPB_0623): phosphotransferase system enzyme I [K08483; EC 2.7.3.9]
PTS-HPR (SGPB_0622): phosphocarrier protein [K02784]
SGPB_0740: PTS system, sugar-specific EIIBC component [K02779; EC 2.7.1.199]
SGPB_0138: PTS system, glucose-specific IIABC component [K20108; EC 2.7.1.208]
sacP (SGPB_0251): PTS system, sucrose-specific IIBC component [K02810; EC 2.7.1.211]
scrA (SGPB_1723): PTS system, sucrose-specific IIABC component [K02810; EC 2.7.1.211]
bglF.1 (SGPB_1075): PTS system, beta-glucosides-specific IIABC component [K02757; EC 2.7.1.-]
bglF.2 (SGPB_1330): PTS system, beta-glucosides-specific IIABC component [K02757; EC 2.7.1.-]
bglF.3 (SGPB_1469): PTS system, beta-glucosides-specific IIBC component [K02757; EC 2.7.1.-]
bglF.4 (SGPB_1490): PTS system, beta-glucosides-specific IIABC component [K02757; EC 2.7.1.-]
bglF.5 (SGPB_1965): PTS system, beta-glucosides-specific IIABC component [K02757; EC 2.7.1.-]
SGPB_1936: PTS system, trehalose-specific IIABC component [K02819; EC 2.7.1.201]
lacF (SGPB_0174): PTS system, lactose-specific IIA component [K02786; EC 2.7.1.207]
SGPB_0908: PTS system, lactose-specific IIA component [K02786; EC 2.7.1.207]
lacE (SGPB_0175): PTS system, lactose-specific IIBC component [K02788; EC 2.7.1.207]
SGPB_0909: PTS system, lactose-specific IIBC component [K02788; EC 2.7.1.207]
SGPB_0144: PTS system, cellobiose-specific IIA component [K02759; EC 2.7.1.196, 2.7.1.205]
celC.1 (SGPB_1064): PTS system, cellobiose-specific IIA component [K02759; EC 2.7.1.196, 2.7.1.205]
celC.2 (SGPB_1480): PTS system, cellobiose-specific IIA component [K02759; EC 2.7.1.196, 2.7.1.205]
celC.3 (SGPB_1782): PTS system, cellobiose-specific IIA component [K02759; EC 2.7.1.196, 2.7.1.205]
SGPB_0143: PTS system, cellobiose-specific IIB component [K02760; EC 2.7.1.196, 2.7.1.205]
celA.1 (SGPB_1066): PTS system, cellobiose-specific IIB component [K02760; EC 2.7.1.196, 2.7.1.205]
celA.2 (SGPB_1479): PTS system, cellobiose-specific IIB component [K02760; EC 2.7.1.196, 2.7.1.205]
celA.3 (SGPB_1786): PTS system, cellobiose-specific IIB component [K02760; EC 2.7.1.196, 2.7.1.205]
SGPB_0146: PTS system, cellobiose-specific IIC component [K02761]
celB.1 (SGPB_1062): PTS system, cellobiose-specific IIC component [K02761]
celB.2 (SGPB_1478): PTS system, cellobiose-specific IIC component [K02761]
celB.3 (SGPB_1785): PTS system, cellobiose-specific IIC component [K02761]
SGPB_0348: PTS system, mannose/fructose/sorbose family IIA component [K02793; EC 2.7.1.191]
manL (SGPB_0303): PTS system, mannose-specific IIAB component [K02794; EC 2.7.1.191]
manM (SGPB_0302): PTS system, mannose-specific IIC component [K02795]
SGPB_0346: PTS system, mannose/fructose/sorbose family IIC component [K02795]
SGPB_0714: PTS system, mannose/fructose/sorbose family IIC component [K02795]
manN (SGPB_0301): PTS system, mannose-specific IID component [K02796]
SGPB_0347: PTS system, mannose/fructose/sorbose family IID component [K02796]
SGPB_0715: PTS system, mannose/fructose/sorbose family IID component [K02796]
SGPB_0716: PTS system, mannose/fructose/sorbose family IIA component [K19506; EC 2.7.1.-]
levA (SGPB_0111): PTS system, sugar-specific enzyme IIA component [K02744; EC 2.7.1.-]
SGPB_0168: PTS system, galactitol-specific IIA component [K20112; EC 2.7.1.204]
SGPB_0169: PTS system, galactitol-specific IIB component [K20113; EC 2.7.1.204]
SGPB_0170: PTS system, galactitol-specific IIC component [K20114]
ulaC.1 (SGPB_1913): PTS system, ascorbate-specific IIA component [K02821; EC 2.7.1.194]
ulaC.2 (SGPB_1918): PTS system, ascorbate-specific IIA component [K02821; EC 2.7.1.194]
ulaB.1 (SGPB_1912): PTS system, ascorbate-specific IIB component [K02822; EC 2.7.1.194]
ulaB.2 (SGPB_1919): PTS system, ascorbate-specific IIB component [K02822; EC 2.7.1.194]
ulaA.1 (SGPB_1911): PTS system, ascorbate-specific IIC component [K03475]
ulaA.2 (SGPB_1920): PTS system, ascorbate-specific IIC component [K03475]
alsC (SGPB_0357): PTS system, EIIC component [K02770; EC 2.7.1.202]
SGPB_0827: PTS system, fructose-specific IIC component [K02770; EC 2.7.1.202]
fruAB (SGPB_1220): PTS system, fructose-specific IIABC component [K02770; EC 2.7.1.202]
alsB (SGPB_0356): PTS system, EIIB component [K02769; EC 2.7.1.202]
SGPB_0826: PTS system, fructose-specific IIB component [K02769; EC 2.7.1.202]
alsA2 (SGPB_0355): PTS system, EIIA component [K02768; EC 2.7.1.202]
SGPB_0825: PTS system, fructose-specific IIA component [K02768; EC 2.7.1.202]
fruK (SGPB_1221): 1-phosphofructokinase [K00882; EC 2.7.1.56]
